Organism: Leishmania braziliensis. Proteins placed by automatic annotation (unreviewed entries).

Other members. Genes: LBRM_09_0160 (A4H5J1), LBRM_09_0820 (A4H5Q5), LBRM_11_0950 (A4H6P1), LBRM_23_0700 (A4HCT1), LBRM_24_0300 (A4HD86), LBRM_27_2690 (A4HG28), LBRM_30_1130 (A4HI56), LBRM_33_2040 (A4HLN8), LBRM_34_2970 (A4HMX3), LBRM_34_3860 (A4HN59), LBRM_35_2140 (A4HP59)

Pathway: protein ubiquitination (protein modification) in Leishmania braziliensis.
